Organism: Lawsonibacter asaccharolyticus OA10, genome GCF_022453915.1 (Clostridia); 3 of 8 orthologous groups of one pathway present.

- UbiE, Ubiquinone/menaquinone biosynthesis C-methylase UbiE/MenG (COG2226): L9O85_RS05725 (WP_301579834.1, 272 aa), L9O85_RS05795 (WP_301579856.1, 227 aa), L9O85_RS05805 (WP_301579858.1, 201 aa), L9O85_RS05810 (WP_301579859.1, 204 aa), L9O85_RS06790 (WP_242850342.1, 275 aa), L9O85_RS07865 (WP_301578368.1, 384 aa), L9O85_RS11420 (WP_301578649.1, 250 aa)
- BioB, Biotin synthase (COG0502; EC 2.8.1.6): L9O85_RS13090 (WP_193955464.1, 316 aa)
  (4R,5S)-dethiobiotin + (sulfur carrier)-SH + 2 reduced [2Fe-2S]-[ferredoxin] + 2 S-adenosyl-L-methionine = (sulfur carrier)-H + biotin + 2 5'-deoxyadenosine + 2 L-methionine + 2 oxidized [2Fe-2S]-[ferredoxin]
- BirA2, Biotin-protein ligase (COG0340; EC 6.3.4.15): L9O85_RS11795 (WP_108980667.1, 330 aa)
  biotin + L-lysyl-[protein] + ATP = N(6)-biotinyl-L-lysyl-[protein] + AMP + diphosphate + H(+)
Not found in this genome: CypX (COG2124), BioW (COG1424), BioF (COG0156), BioA (COG0161), BioD (COG0132)

Pathway or system: Biotin biosynthesis.
